CoA synthesis in Bifidobacterium adolescentis ERR1203960
Subsystem of AGORA2 Bifidobacterium adolescentis ERR1203960, a genome-scale metabolic model of Bifidobacterium adolescentis ERR1203960, version 2.01. It holds 8 reactions and 7 genes.

1. acyl-carrier protein synthase (ACPS1), EC 2.7.8.7
   apoprotein + CoA => acyl carrier protein + H+ + adenosine 3,5-bismonophosphate(4-)  (cytosol)
   Genes: ERR1203960.contigs.RAST.CDS.1067
   MetaNetX MNXR81542

2. 2 dehydropantoate 2 reductase (DPRr), EC 1.1.1.169
   2-Dehydropantoate + H+ + NADPH <=> NADP+ + (R)-Pantoate  (cytosol)
   Genes: ERR1203960.contigs.RAST.CDS.855 or ERR1203960.contigs.RAST.CDS.856
   MetaNetX MNXR1788

3. Pantothenate Kinase (PNTK), EC 2.7.1.33
   ATP + (R)-Pantothenate => D-4-Phosphopantothenate + ADP + H+  (cytosol)
   Genes: ERR1203960.contigs.RAST.CDS.590
   Rhea 16376; KEGG R03018; MetaNetX MNXR103050

4. Phosphopantothenate-Cysteine Ligase (PPNCL3), EC 6.3.2.-, 6.3.2.5
   D-4-Phosphopantothenate + ATP + L-cysteine => N-((R)-4-Phosphopantothenoyl)-L-cysteine + AMP + H+ + Diphosphate  (cytosol)
   Genes: ERR1203960.contigs.RAST.CDS.591
   Rhea 25159; KEGG R04230; MetaNetX MNXR103120

5. Phosphopantothenoylcysteine Decarboxylase (PPCDC), EC 4.1.1.36
   N-((R)-4-Phosphopantothenoyl)-L-cysteine + H+ => CO2 + Pantetheine 4-phosphate  (cytosol)
   Genes: ERR1203960.contigs.RAST.CDS.591 and ERR1203960.contigs.RAST.CDS.591
   Rhea 16796; KEGG R03269; MetaNetX MNXR103098

6. Phosphopantetheine Adenylyltransferase (Ec 2.7.7.3) (PTPAT)
   ATP + H+ + Pantetheine 4-phosphate => Dephospho-CoA + Diphosphate  (cytosol)
   Genes: ERR1203960.contigs.RAST.CDS.1034
   MetaNetX MNXR4514

7. Dephospho Coenzyme A Kinase (DPCOAK), EC 2.7.1.24
   ATP + Dephospho-CoA => ADP + CoA + H+  (cytosol)
   Genes: ERR1203960.contigs.RAST.CDS.1173
   Rhea 18248; KEGG R00130; MetaNetX MNXR97762

8. (R)-4-Phosphopantothenate:L-Cysteine Ligase Ec:6.3.2.5 (r0671)
   D-4-Phosphopantothenate + CTP + L-cysteine => N-((R)-4-Phosphopantothenoyl)-L-cysteine + CMP + H+ + Diphosphate  (cytosol)
   Genes: ERR1203960.contigs.RAST.CDS.591
   MetaNetX MNXR4400